One carbon pool by folate in Kytococcus schroeteri
Subsystem of 138300.6 (emmamglass/ProbioticsAndWomensHealth), a genome-scale metabolic model of Kytococcus schroeteri. It holds 15 reactions and 13 genes.
The model file names no subsystems; reactions are grouped by the subsystem or pathway that their identifiers have in BiGG, VMH, KEGG or MetaCyc, so a group may be only a fragment of its pathway.
Gene identifiers with a prefix, such as kse:Ksed_23890, appear to be sequence matches in KEGG and can belong to other species.

reaction | equation | compartment | EC | gene rule | PMID
5-Formyltetrahydrofolate Cyclo-Ligase | 5-Formyltetrahydrofolate + ATP → ADP + Phosphate + 5-10-Methenyltetrahydrofolate | cytosol | 6.3.3.2 | kse:Ksed_23890 or thef:E1B22_06155 or lpil:LIP_0154 | -
Methenyltetrahydrofolate Cyclohydrolase | 10-Formyltetrahydrofolate + H+ ⇌ 5-10-Methenyltetrahydrofolate + H2O | cytosol | 3.5.4.9 | kse:Ksed_07820 | -
Methylenetetrahydrofolate Dehydrogenase (Nadp+) | NADPH + 5-10-Methenyltetrahydrofolate ⇌ NADP + 5-10-Methylenetetrahydrofolate | cytosol | 1.5.1.5 | kse:Ksed_07820 | -
5-Methyltetrahydrofolate:Nad+ Oxidoreductase | 5-10-Methylenetetrahydrofolate + NADH + H+ ⇌ 5-Methyltetrahydrofolate + NAD | cytosol | 1.5.1.20 | serw:FY030_13365 or bbar:RHAL1_02630 | -
5,10-methylenetetrahydrofolate reductase (FADH)-(NADP) | NADPH + H+ + 5-10-Methylenetetrahydrofolate ⇌ NADP + 5-Methyltetrahydrofolate | cytosol | 1.5.1.20 | serw:FY030_13365 or bbar:RHAL1_02630 | -
N2-Formyl-N1-(5-phospho-D-ribosyl)glycinamide formyltransferase | 2 H+ + Tetrahydrofolate + N-Formyl-GAR ⇌ H2O + 5-10-Methenyltetrahydrofolate + GAR | cytosol | 2.1.2.2 | kse:Ksed_07800 | -
RXN-6321 | H+ + 5-Formyltetrahydrofolate → H2O + 5-10-Methenyltetrahydrofolate | cytosol | 2.1.2.10 | kse:Ksed_16310 or naj:B1756_10535 | -
10-Formyltetrahydrofolate:L-methionyl-tRNA N-formyltransferase | L-Methionyl-tRNA + 10-Formyltetrahydrofolate ⇌ N-Formylmethionyl-tRNA + H+ + Tetrahydrofolate | cytosol | 2.1.2.9 | kse:Ksed_12770 or thep:DYI95_004580 | -
5,6,7,8-Tetrahydrofolate:Nadp+ Oxidoreductase | Folate + 2 NADPH + 2 H+ ⇌ 2 NADP + Tetrahydrofolate | cytosol | 1.5.1.3 | kse:Ksed_09350 | -
5,6,7,8-tetrahydrofolate:NADP+ oxidoreductase | NADP + Tetrahydrofolate ⇌ NADPH + H+ + Dihydrofolate | cytosol | 1.5.1.3 | kse:Ksed_09350 | -
Dihydrofolate:NAD+ oxidoreductase | NAD + Dihydrofolate ⇌ NADH + H+ + Folate | cytosol | 1.5.1.3 | kse:Ksed_09350 | -
5,6,7,8-Tetrahydrofolate:NAD+ oxidoreductase | 2 NAD + Tetrahydrofolate ⇌ 2 NADH + 2 H+ + Folate | cytosol | 1.5.1.3 | kse:Ksed_09350 | -
Dihydrofolate:NADP+ oxidoreductase | NADP + Dihydrofolate ⇌ NADPH + H+ + Folate | cytosol | 1.5.1.3 | kse:Ksed_09350 | -
5,6,7,8-Tetrahydrofolate:NAD+ oxidoreductase | NADH + H+ + Dihydrofolate ⇌ NAD + Tetrahydrofolate | cytosol | 1.5.1.3 | kse:Ksed_09350 | -
Formate--Tetrahydrofolate Ligase | ATP + Formate + Tetrahydrofolate ⇌ ADP + Phosphate + 10-Formyltetrahydrofolate | cytosol | 6.3.4.3 | kse:Ksed_12980 | -

Genes: serw:FY030_13365, bbar:RHAL1_02630, kse:Ksed_07820, kse:Ksed_23890, thef:E1B22_06155, lpil:LIP_0154, kse:Ksed_12770, thep:DYI95_004580, kse:Ksed_16310, naj:B1756_10535, kse:Ksed_09350, kse:Ksed_12980, kse:Ksed_07800